MapMan bin: Cell cycle organisation > organellar DNA replication > genome stability maintenance > DNA translocase (RecG)
Species: Hordeum vulgare
Database: MapMan bin assignment (PLAZA 5.0)
Identifier: 13.5.8.2
Parent bin: Cell cycle organisation > organellar DNA replication > genome stability maintenance

Genes assigned to this bin (1):
- Horvu_MOREX_6H01G424500
